One subsystem of AGORA2 Streptococcus infantarius subsp infantarius CJ18, a genome-scale metabolic model of Streptococcus infantarius subsp infantarius CJ18, version 2.01: 14 reactions and 16 genes.

- L-aspartate + ATP => 4-Phospho-L-aspartate + ADP in the cytosol. aspartate kinase, irreversible, encoded by 1069533.5.322.peg.
- L-Aspartate 4-semialdehyde + Nicotinamide adenine dinucleotide phosphate + hydrogenphosphate <=> 4-Phospho-L-aspartate + proton + Nicotinamide adenine dinucleotide phosphate - reduced in the cytosol. aspartate-semialdehyde dehydrogenase (EC 1.2.1.11), encoded by 1069533.5.986_2.peg.
- Choline + Nicotinamide adenine dinucleotide => betaine aldehyde + proton + Nicotinamide adenine dinucleotide - reduced in the cytosol. choline dehydrogenase (EC 1.1.1.-, 1.1.1.1), encoded by SINF_RS01220.
- S-Aminomethyldihydrolipoylprotein + 5,6,7,8-Tetrahydrofolate => Dihydrolipolprotein + 5,10-Methylenetetrahydrofolate + Ammonium in the cytosol. glycine cleavage complex (EC 2.1.2.10), encoded by SINF_RS00245 or WP_014334171.1.
- Dihydrolipolprotein + Nicotinamide adenine dinucleotide => proton + Lipoylprotein + Nicotinamide adenine dinucleotide - reduced in the cytosol. glycine-cleavage complex (EC 1.8.1.4), encoded by WP_014342067.1.
- L-serine + 5,6,7,8-Tetrahydrofolate <=> Glycine + Water + 5,10-Methylenetetrahydrofolate in the cytosol. Glycine Hydroxymethyltransferase, Reversible (EC 2.1.2.1), encoded by 1069533.5.866.peg.
- L-homoserine + Nicotinamide adenine dinucleotide <=> L-Aspartate 4-semialdehyde + proton + Nicotinamide adenine dinucleotide - reduced in the cytosol. homoserine dehydrogenase (NADH) (EC 1.1.1.3), encoded by 1069533.5.1113.peg.
- L-homoserine + Nicotinamide adenine dinucleotide phosphate <=> L-Aspartate 4-semialdehyde + proton + Nicotinamide adenine dinucleotide phosphate - reduced in the cytosol. homoserine dehydrogenase (NADPH) (EC 1.1.1.3), encoded by 1069533.5.1113.peg.
- ATP + L-homoserine => ADP + proton + O-phosphonato-L-homoserine(2-) in the cytosol. homoserine kinase (EC 2.7.1.39), encoded by 1069533.5.1112_6.peg.
- Water + O-phosphonato-L-homoserine(2-) => hydrogenphosphate + L-threonine in the cytosol. Threonine Synthase (EC 4.2.3.1), encoded by 1069533.5.44.peg.
- L-threonine => 2-Oxobutanoate + Ammonium in the cytosol. L-Threonine Deaminase (EC 4.3.1.19), encoded by 1069533.5.302_1.peg.
- 3-Phospho-D-glycerate + Nicotinamide adenine dinucleotide <=> 3-phosphonatooxypyruvate(3-) + proton + Nicotinamide adenine dinucleotide - reduced in the cytosol. 3-Phospho-D-glycerateNAD+ 2-oxidoreductase (EC 1.1.1.95), encoded by 1069533.5.1523.peg or 1069533.5.682.peg or 1069533.5.683.peg.
- 3-phosphonatooxypyruvate(3-) + L-glutamate => 2-Oxoglutarate + O-Phospho-L-serine in the cytosol. Phosphoserine Transaminase (EC 2.6.1.52), encoded by 1069533.5.1524_2.peg.
- Water + O-Phospho-L-serine => hydrogenphosphate + L-serine in the cytosol. Phosphoserine Phosphatase (L-Serine) (EC 3.1.3.3), encoded by 1069533.5.1322_4.peg.

Genes: 1069533.5.986_2.peg, 1069533.5.322.peg, SINF_RS01220, SINF_RS00245, WP_014334171.1, WP_014342067.1, 1069533.5.866.peg, 1069533.5.1113.peg, 1069533.5.1112_6.peg, 1069533.5.1523.peg, 1069533.5.682.peg, 1069533.5.683.peg, 1069533.5.1524_2.peg, 1069533.5.1322_4.peg, 1069533.5.302_1.peg, 1069533.5.44.peg

Subsystem: Glycine, serine, alanine, and threonine metabolism